Lysine biosynthesis in Peptoclostridium litorale DSM 5388 W6
Subsystem of EMBL GEMs Peptoclostridium litorale DSM 5388 W6, a genome-scale metabolic model of Peptoclostridium litorale DSM 5388 W6. It holds 3 reactions and 2 genes.
The model file names no subsystems; reactions are grouped by the subsystem or pathway that their identifiers have in BiGG, VMH, KEGG or MetaCyc, so a group may be only a fragment of its pathway.

reaction | equation | compartment | EC | gene rule | PMID
L-2,3,4,5-tetrahydrodipicolinate N2-acetyltransferase | Acetyl-CoA + H2O + 2,3,4,5-Tetrahydrodipicolinate -> CoA + N-Acetyl-L-2-amino-6-oxopimelate | cytosol | 2.3.1.89 | WP_038263407.1 | -
E N-acetyl-L,L-diaminopimelate aminotransferase | L-Glutamate + N-Acetyl-L-2-amino-6-oxopimelate <-> 2-Oxoglutarate + N6-Acetyl-LL-2,6-diaminoheptanedioate | cytosol | 2.6.1.- | WP_038268033.1 | -
N-acetyl-L,L-diaminopimelate deacetylase | H2O + N6-Acetyl-LL-2,6-diaminoheptanedioate <-> LL-2,6-Diaminoheptanedioate + Acetate | cytosol | 3.5.1.47 | - | -

Genes: WP_038268033.1, WP_038263407.1